Protein biosynthesis > ribosome biogenesis > small ribosomal subunit (SSU) > SSU proteome > component RPS3a
Oryza sativa ssp. indica, MapMan bin assignment (PLAZA 5.0)

Identifier: 17.1.3.1.4
Parent bin: Protein biosynthesis > ribosome biogenesis > small ribosomal subunit (SSU) > SSU proteome

Genes assigned to this bin (3):
- OsR498G0305410500.01
- OsR498G0203436600.01
- OsR498G1221369000.01
